Redox homeostasis > enzymatic reactive oxygen scavenging > catalase
Selaginella moellendorffii, MapMan bin assignment (PLAZA 5.0)

Identifier: 10.2.2
Parent bin: Redox homeostasis > enzymatic reactive oxygen scavenging

Genes assigned to this bin (3):
- SMO361G0606
- SMO364G0021
- SMO141G0189
